Organism: Rattus norvegicus (translated from human by orthology)
Evidence: text mining, prediction, high-throughput screens or automatic expansion of pathway diagrams; not curated as such by hand

Text-mined or predicted regulation:
Transcription factors without a cited paper, each regulates transcription of [this gene product]: A0A8I5ZMQ8, Egr1, Fos, Foxa1, Gata3, Hnf4a, Prdm14, Tal1, Tfap2c, Tp53, Zfp263 [PAZAR, DoRothEA confidence D]

Target: A6KKA0
Identifier: A6KKA0